Hydrogen sulfide biosynthesis in Phyllobacterium zundukense

Class: Sulfur metabolism. Proteins placed by automatic annotation (unreviewed entries).

Sub-pathway: sulfite from sulfate
Step 1 of 3: sulfate adenylyltransferase (EC 2.7.7.4). Genes: cysD (B5P45_23335, A0A2N9VSV2)
  sulfate + ATP + H(+) = adenosine 5'-phosphosulfate + diphosphate [RHEA:18133]
Step 1 of 3: sulfate adenylyltransferase (EC 2.7.7.4); adenylyl-sulfate kinase (EC 2.7.1.25). Genes: cysN (B5P45_23330, A0A2N9VR74)
  sulfate + ATP + H(+) = adenosine 5'-phosphosulfate + diphosphate [RHEA:18133]
  adenosine 5'-phosphosulfate + ATP = 3'-phosphoadenylyl sulfate + ADP + H(+) [RHEA:24152]
